Organism: Sulfurimonas autotrophica DSM 16294, genome GCF_000147355.1 (Campylobacterota); 11 of 14 orthologous groups of one pathway present.

- GlnS, Glutamyl-tRNA synthetase (COG0008; EC 6.1.1.17): SAUT_RS05745 (WP_013326930.1, 750 aa), SAUT_RS05750 (WP_013326931.1, 423 aa), SAUT_RS10295 (WP_013327827.1, 463 aa)
  tRNA(Glu) + L-glutamate + ATP = L-glutamyl-tRNA(Glu) + AMP + diphosphate
- HemA, Glutamyl-tRNA reductase (COG0373; EC 1.2.1.70): SAUT_RS04620 (WP_013326710.1, 426 aa)
  (S)-4-amino-5-oxopentanoate + tRNA(Glu) + NADP(+) = L-glutamyl-tRNA(Glu) + NADPH + H(+)
- HemL, Glutamate-1-semialdehyde aminotransferase (COG0001; EC 5.4.3.8): SAUT_RS00665 (WP_013325938.1, 436 aa), SAUT_RS06205 (WP_013327022.1, 431 aa)
  (S)-4-amino-5-oxopentanoate = 5-aminolevulinate
- HemB, Delta-aminolevulinic acid dehydratase (porphobilinogen synthase) (COG0113; EC 4.2.1.24): SAUT_RS01785 (WP_013326158.1, 325 aa)
  2 5-aminolevulinate = porphobilinogen + 2 H2O + H(+)
- HemC, Porphobilinogen deaminase (COG0181; EC 2.5.1.61): SAUT_RS04640 (WP_013326714.1, 319 aa)
  4 porphobilinogen + H2O = hydroxymethylbilane + 4 NH4(+)
- HemD, Uroporphyrinogen-III synthase (COG1587; EC 4.2.1.75): SAUT_RS09065 (WP_013327582.1, 211 aa)
  hydroxymethylbilane = uroporphyrinogen III + H2O
- HemE, Uroporphyrinogen-III decarboxylase (COG0407; EC 4.1.1.37): SAUT_RS03355 (WP_013326467.1, 345 aa)
  uroporphyrinogen III + 4 H(+) = coproporphyrinogen III + 4 CO2
- HemN, Coproporphyrinogen III oxidase, SAM-dependent (COG0635; EC 1.3.98.3): SAUT_RS07835 (WP_013327350.1, 456 aa), SAUT_RS08625 (WP_013327501.1, 351 aa)
  coproporphyrinogen III + 2 S-adenosyl-L-methionine = protoporphyrinogen IX + 2 5'-deoxyadenosine + 2 L-methionine + 2 CO2
- HemJ, Protoporphyrinogen oxidase HemJ (COG1981; EC 1.3.99.-): SAUT_RS01815 (WP_013326164.1, 140 aa)
- HemH, Protoheme ferro-lyase (ferrochelatase) (COG0276; EC 4.99.1.1): SAUT_RS05185 (WP_013326824.1, 316 aa)
- CysG2, Siroheme synthase (precorrin-2 oxidase/ferrochelatase domain) (COG1648; EC 1.3.1.76): SAUT_RS04225 (WP_013326631.1, 188 aa)
  precorrin-2 + NAD(+) = sirohydrochlorin + NADH + 2 H(+)
Not found in this genome: HemF (COG0408), FldA (COG0716), HemY (COG1232)

Pathway or system: Heme biosynthesis.
